XMP biosynthesis via de novo pathway in Parazoarcus communis

Class: Purine metabolism. Proteins placed by automatic annotation (unreviewed entries).

Sub-pathway: XMP from IMP
Step 1 of 1: IMP dehydrogenase (EC 1.1.1.205). Genes: guaB (CEW83_05130, A0A2U8GMF5)
  IMP + NAD(+) + H2O = XMP + NADH + H(+) [RHEA:11708]
